# Glycine, serine and threonine metabolism - Halobacterium noricense
KEGG pathway hno00260
Organism: Halobacterium noricense (Prokaryotes > Archaea > Methanobacteriota > Halobacterium)
The steps and any description are KEGG's general ones. This genome's genes are matched to them by orthology.
Class: Metabolism > Amino acid metabolism

[Threonine biosynthesis, aspartate => homoserine => threonine (module M00018, complete in this genome)]
1. L-Aspartate => 4-Phospho-L-aspartate. ATP + L-Aspartate <=> ADP + 4-Phospho-L-aspartate (R00480, EC 2.7.2.4). Catalysed by aspartate kinase: LT974_14680.
2. 4-Phospho-L-aspartate => L-Aspartate 4-semialdehyde. L-Aspartate 4-semialdehyde + Orthophosphate + NADP+ <=> 4-Phospho-L-aspartate + NADPH + H+ (R02291, EC 1.2.1.11). Catalysed by aspartate-semialdehyde dehydrogenase: asd (LT974_10690).
3. L-Aspartate 4-semialdehyde <=> L-Homoserine. L-Homoserine + NAD+ <=> L-Aspartate 4-semialdehyde + NADH + H+ (R01773, EC 1.1.1.3). Catalysed by homoserine dehydrogenase: LT974_01000. Alternatively: L-Homoserine + NADP+ <=> L-Aspartate 4-semialdehyde + NADPH + H+ (R01775, EC 1.1.1.3). Catalysed by homoserine dehydrogenase: LT974_01000.
4. L-Homoserine => O-Phospho-L-homoserine. ATP + L-Homoserine <=> ADP + O-Phospho-L-homoserine (R01771, EC 2.7.1.39). Catalysed by homoserine kinase: LT974_12435.
5. O-Phospho-L-homoserine => L-Threonine. O-Phospho-L-homoserine + H2O <=> L-Threonine + Orthophosphate (R01466, EC 4.2.3.1). Catalysed by threonine synthase: thrC (LT974_00115), LT974_03835, LT974_13810.

[Glycine cleavage system (module M00621, complete in this genome)]
1. Glycine + Lipoylprotein <=> [Protein]-S8-aminomethyldihydrolipoyllysine + CO2 (R03425, EC 1.4.4.2). Catalysed by glycine cleavage system P protein (glycine dehydrogenase) subunit 1: gcvPA (LT974_08290), gcvPA (LT974_11400); glycine cleavage system P protein (glycine dehydrogenase) subunit 2: gcvPB (LT974_08285), gcvPB (LT974_11395).
2. [Protein]-S8-aminomethyldihydrolipoyllysine + Tetrahydrofolate <=> Dihydrolipoylprotein + 5,10-Methylenetetrahydrofolate + Ammonia (R04125, EC 2.1.2.10). Catalysed by glycine cleavage system T protein (aminomethyltransferase): LT974_00885, gcvT (LT974_08300), gcvT (LT974_11415).
3. Dihydrolipoylprotein => Lipoylprotein. Dihydrolipoylprotein + NAD+ <=> Lipoylprotein + NADH + H+ (R03815, EC 1.8.1.4). Catalysed by dihydrolipoyl dehydrogenase: lpdA (LT974_08585), lpdA (LT974_15265).
4. From the substrate of step 2: Glycine + Tetrahydrofolate => Ammonia + 5,10-Methylenetetrahydrofolate. Glycine + Tetrahydrofolate + NAD+ <=> 5,10-Methylenetetrahydrofolate + Ammonia + CO2 + NADH + H+ (R01221, EC 1.4.1.27). Catalysed by glycine cleavage system P protein (glycine dehydrogenase) subunit 1: gcvPA; glycine cleavage system P protein (glycine dehydrogenase) subunit 2: gcvPB; dihydrolipoyl dehydrogenase: lpdA; glycine cleavage system T protein (aminomethyltransferase): LT974_00885, gcvT; glycine cleavage system H protein: gcvH (LT974_08295), gcvH (LT974_11410).

[Serine biosynthesis, glycerate-3P => serine (module M00020, partly present)]
1. 3-Phospho-D-glycerate <=> 3-Phosphonooxypyruvate. 3-Phospho-D-glycerate + NAD+ <=> 3-Phosphonooxypyruvate + NADH + H+ (R01513, EC 1.1.1.95). Catalysed by D-3-phosphoglycerate dehydrogenase / 2-oxoglutarate reductase: serA (LT974_00130), LT974_08455.
2. 3-Phosphonooxypyruvate <=> O-Phospho-L-serine. Reaction R04173. No gene is listed for this step.
3. O-Phospho-L-serine => L-Serine. O-Phospho-L-serine + H2O <=> L-Serine + Orthophosphate (R00582, EC 3.1.3.3). Catalysed by phosphoserine phosphatase: serB (LT974_00135).

[Further reactions]
Glycine <=> L-Serine. 5,10-Methylenetetrahydrofolate + Glycine + H2O <=> Tetrahydrofolate + L-Serine (R00945, EC 2.1.2.1). Catalysed by glycine hydroxymethyltransferase: LT974_10115.
L-Serine => Pyruvate. L-Serine <=> Pyruvate + Ammonia (R00220, EC 4.3.1.19). Catalysed by threonine dehydratase: ilvA (LT974_08305), ilvA (LT974_13775).
L-Threonine <=> Glycine. L-Threonine <=> Glycine + Acetaldehyde (R00751, EC 4.1.2.48). Catalysed by threonine aldolase: LT974_00485.
Glycine <=> Glyoxylate. Glycine + 2-Oxoglutarate <=> Glyoxylate + L-Glutamate (R00372, EC 2.6.1.44). Catalysed by alanine-glyoxylate transaminase / serine-glyoxylate transaminase / serine-pyruvate transaminase: LT974_10565.
Glycine <=> L-Allothreonine. L-Allothreonine <=> Glycine + Acetaldehyde (R06171, EC 4.1.2.48). Catalysed by threonine aldolase: LT974_00485.
L-Threonine => 2-Oxobutanoate. L-Threonine <=> 2-Oxobutanoate + Ammonia (R00996, EC 4.3.1.19). Catalysed by threonine dehydratase: ilvA.
L-Serine <=> Hydroxypyruvate. L-Serine + Pyruvate <=> Hydroxypyruvate + L-Alanine (R00585, EC 2.6.1.51). Catalysed by alanine-glyoxylate transaminase / serine-glyoxylate transaminase / serine-pyruvate transaminase: LT974_10565.
L-Serine <=> Glycine. L-Serine + Glyoxylate <=> Hydroxypyruvate + Glycine (R00588, EC 2.6.1.45). Catalysed by alanine-glyoxylate transaminase / serine-glyoxylate transaminase / serine-pyruvate transaminase: LT974_10565.
L-Serine => L-Tryptophan. L-Serine + Indoleglycerol phosphate <=> L-Tryptophan + D-Glyceraldehyde 3-phosphate + H2O (R02722, EC 4.2.1.20). Catalysed by tryptophan synthase alpha chain: trpA (LT974_02300); tryptophan synthase beta chain: trpB (LT974_02295).
D-Glycerate => 2-Phospho-D-glycerate. D-Glycerate + ATP <=> 2-Phospho-D-glycerate + ADP (R08572, EC 2.7.1.165). Catalysed by glycerate 2-kinase: LT974_05380.
2-Phospho-D-glycerate <=> 3-Phospho-D-glycerate (R01518, EC 5.4.2.12). Catalysed by 2,3-bisphosphoglycerate-independent phosphoglycerate mutase: gpmI (LT974_12895).

[Modules complete in this genome]
Threonine biosynthesis, aspartate => homoserine => threonine (M00018)
Glycine cleavage system (M00621)
